Phosphatidylglycerol biosynthesis in Erysiphe necator

Class: Phospholipid metabolism. Proteins placed by automatic annotation (unreviewed entries).

Sub-pathway: phosphatidylglycerol from CDP-diacylglycerol
Step 1 of 2: CDP-diacylglycerol--glycerol-3-phosphate 1-phosphatidyltransferase (EC 2.7.8.5). Genes: EV44_g5192 (A0A0B1P3U3)
  a CDP-1,2-diacyl-sn-glycerol + sn-glycerol 3-phosphate = a 1,2-diacyl-sn-glycero-3-phospho-(1'-sn-glycero-3'-phosphate) + CMP + H(+) [RHEA:12593]
